Organism: Lactuca sativa
Source: MapMan bin assignment (PLAZA 5.0)

Genes assigned to this bin (12):
Lsat_1_v5_gn_1_45081, Lsat_1_v5_gn_1_6300, Lsat_1_v5_gn_4_31641, Lsat_1_v5_gn_5_30421, Lsat_1_v5_gn_6_100640, Lsat_1_v5_gn_6_61521, Lsat_1_v5_gn_7_24220, Lsat_1_v5_gn_7_35600, Lsat_1_v5_gn_8_63861, Lsat_1_v5_gn_9_11301, Lsat_1_v5_gn_9_27001, Lsat_1_v5_gn_9_41220

MapMan bin: Cell wall organisation > cellulose > cellulose synthase complex (CSC) > CSC components > cellulose synthase (CesA)
Identifier: 21.1.1.1.1
Parent bin: Cell wall organisation > cellulose > cellulose synthase complex (CSC) > CSC components
